Organism: Psychrobacter luti. Proteins placed by automatic annotation (unreviewed entries).

Sub-pathway: GMP from XMP (L-Gln route)
Step 1 of 1: GMP synthase (glutamine-hydrolyzing) (EC 6.3.5.2). Genes: guaA (FHS24_000970, A0A839TBE7)
  XMP + L-glutamine + ATP + H2O = GMP + L-glutamate + AMP + diphosphate + 2 H(+) [RHEA:11680]

Pathway: GMP biosynthesis (purine metabolism) in Psychrobacter luti.
